Pathway: Fatty acid degradation - Bactrocera oleae (olive fruit fly)
KEGG pathway bod00071
Organism: Bactrocera oleae (olive fruit fly) (Eukaryotes > Animals > Insects > Diptera)
Genes are placed on KEGG's reference pathway by orthology. The organism may not use every step.
Class: Metabolism > Lipid metabolism

beta-Oxidation (module M00087, complete in this genome):
Step 1: Palmitoyl-CoA => trans-Hexadec-2-enoyl-CoA. Palmitoyl-CoA + FAD <=> trans-Hexadec-2-enoyl-CoA + FADH2 (R01279, EC 1.3.8.7, 1.3.8.9). Catalysed by acyl-CoA dehydrogenase: Mcad (106619666); very long chain acyl-CoA dehydrogenase: Acadvl (106622331).
Step 2: trans-Hexadec-2-enoyl-CoA <=> (S)-3-Hydroxyhexadecanoyl-CoA. (S)-3-Hydroxyhexadecanoyl-CoA <=> trans-Hexadec-2-enoyl-CoA + H2O (R04738, EC 4.2.1.17). Catalysed by enoyl-CoA hydratase: Echs1 (106622863); enoyl-CoA hydratase / long-chain 3-hydroxyacyl-CoA dehydrogenase: Mtpalpha (106622402).
Step 3: (S)-3-Hydroxyhexadecanoyl-CoA <=> 3-Oxopalmitoyl-CoA. (S)-3-Hydroxyhexadecanoyl-CoA + NAD+ <=> 3-Oxopalmitoyl-CoA + NADH + H+ (R04737, EC 1.1.1.211). Catalysed by enoyl-CoA hydratase / long-chain 3-hydroxyacyl-CoA dehydrogenase: Mtpalpha.
Step 4: 3-Oxopalmitoyl-CoA <=> Tetradecanoyl-CoA + Acetyl-CoA. Tetradecanoyl-CoA + Acetyl-CoA <=> CoA + 3-Oxopalmitoyl-CoA (R03991, EC 2.3.1.16). Catalysed by acetyl-CoA acyltransferase 2: yip2 (106616657); acetyl-CoA acyltransferase: Mtpbeta (106626828).
Step 5: Tetradecanoyl-CoA => trans-Tetradec-2-enoyl-CoA. Tetradecanoyl-CoA + FAD <=> trans-Tetradec-2-enoyl-CoA + FADH2 (R03990, EC 1.3.8.7, 1.3.8.9). Catalysed by acyl-CoA dehydrogenase: Mcad; very long chain acyl-CoA dehydrogenase: Acadvl.
Step 6: trans-Tetradec-2-enoyl-CoA <=> (S)-3-Hydroxytetradecanoyl-CoA. (S)-3-Hydroxytetradecanoyl-CoA <=> trans-Tetradec-2-enoyl-CoA + H2O (R04740, EC 4.2.1.17). Catalysed by enoyl-CoA hydratase: Echs1; enoyl-CoA hydratase / long-chain 3-hydroxyacyl-CoA dehydrogenase: Mtpalpha.
Step 7: (S)-3-Hydroxytetradecanoyl-CoA <=> 3-Oxotetradecanoyl-CoA. (S)-3-Hydroxytetradecanoyl-CoA + NAD+ <=> 3-Oxotetradecanoyl-CoA + NADH (R04739, EC 1.1.1.211). Catalysed by enoyl-CoA hydratase / long-chain 3-hydroxyacyl-CoA dehydrogenase: Mtpalpha.
Step 8: 3-Oxotetradecanoyl-CoA <=> Lauroyl-CoA + Acetyl-CoA. Lauroyl-CoA + Acetyl-CoA <=> CoA + 3-Oxotetradecanoyl-CoA (R03858, EC 2.3.1.16). Catalysed by acetyl-CoA acyltransferase 2: yip2; acetyl-CoA acyltransferase: Mtpbeta.
Step 9: Lauroyl-CoA => 2-trans-Dodecenoyl-CoA. Lauroyl-CoA + FAD <=> 2-trans-Dodecenoyl-CoA + FADH2 (R03857, EC 1.3.8.7). Catalysed by acyl-CoA dehydrogenase: Mcad.
Step 10: 2-trans-Dodecenoyl-CoA <=> (S)-3-Hydroxydodecanoyl-CoA. (S)-3-Hydroxydodecanoyl-CoA <=> 2-trans-Dodecenoyl-CoA + H2O (R04170, EC 4.2.1.17). Catalysed by enoyl-CoA hydratase: Echs1; enoyl-CoA hydratase / long-chain 3-hydroxyacyl-CoA dehydrogenase: Mtpalpha.
Step 11: (S)-3-Hydroxydodecanoyl-CoA <=> 3-Oxododecanoyl-CoA. (S)-3-Hydroxydodecanoyl-CoA + NAD+ <=> 3-Oxododecanoyl-CoA + NADH + H+ (R04741, EC 1.1.1.211). Catalysed by enoyl-CoA hydratase / long-chain 3-hydroxyacyl-CoA dehydrogenase: Mtpalpha.
Step 12: 3-Oxododecanoyl-CoA <=> Decanoyl-CoA + Acetyl-CoA. Decanoyl-CoA + Acetyl-CoA <=> CoA + 3-Oxododecanoyl-CoA (R04742, EC 2.3.1.16). Catalysed by acetyl-CoA acyltransferase 2: yip2; acetyl-CoA acyltransferase: Mtpbeta.
Step 13: Decanoyl-CoA => trans-Dec-2-enoyl-CoA. Decanoyl-CoA + FAD <=> trans-Dec-2-enoyl-CoA + FADH2 (R04754, EC 1.3.8.7). Catalysed by acyl-CoA dehydrogenase: Mcad.
Step 14: trans-Dec-2-enoyl-CoA <=> (S)-Hydroxydecanoyl-CoA. (S)-Hydroxydecanoyl-CoA <=> trans-Dec-2-enoyl-CoA + H2O (R04744, EC 4.2.1.17). Catalysed by enoyl-CoA hydratase: Echs1; enoyl-CoA hydratase / long-chain 3-hydroxyacyl-CoA dehydrogenase: Mtpalpha.
Step 15: (S)-Hydroxydecanoyl-CoA <=> 3-Oxodecanoyl-CoA. (S)-Hydroxydecanoyl-CoA + NAD+ <=> 3-Oxodecanoyl-CoA + NADH + H+ (R04743, EC 1.1.1.211). Catalysed by enoyl-CoA hydratase / long-chain 3-hydroxyacyl-CoA dehydrogenase: Mtpalpha.
Step 16: 3-Oxodecanoyl-CoA <=> Octanoyl-CoA + Acetyl-CoA. Octanoyl-CoA + Acetyl-CoA <=> CoA + 3-Oxodecanoyl-CoA (R03778, EC 2.3.1.16). Catalysed by acetyl-CoA acyltransferase 2: yip2; acetyl-CoA acyltransferase: Mtpbeta.
Step 17: Octanoyl-CoA => trans-Oct-2-enoyl-CoA. Octanoyl-CoA + FAD <=> trans-Oct-2-enoyl-CoA + FADH2 (R03777, EC 1.3.8.7). Catalysed by acyl-CoA dehydrogenase: Mcad.
Step 18: trans-Oct-2-enoyl-CoA <=> (S)-3-Hydroxyoctanoyl-CoA. (S)-3-Hydroxyoctanoyl-CoA <=> trans-Oct-2-enoyl-CoA + H2O (R04746, EC 4.2.1.17). Catalysed by enoyl-CoA hydratase: Echs1; enoyl-CoA hydratase / long-chain 3-hydroxyacyl-CoA dehydrogenase: Mtpalpha.
Step 19: (S)-3-Hydroxyoctanoyl-CoA <=> 3-Oxooctanoyl-CoA. (S)-3-Hydroxyoctanoyl-CoA + NAD+ <=> 3-Oxooctanoyl-CoA + NADH + H+ (R04745, EC 1.1.1.211). Catalysed by enoyl-CoA hydratase / long-chain 3-hydroxyacyl-CoA dehydrogenase: Mtpalpha.
Step 20: 3-Oxooctanoyl-CoA <=> Hexanoyl-CoA + Acetyl-CoA. Hexanoyl-CoA + Acetyl-CoA <=> CoA + 3-Oxooctanoyl-CoA (R04747, EC 2.3.1.16). Catalysed by acetyl-CoA acyltransferase 2: yip2; acetyl-CoA acyltransferase: Mtpbeta.
Step 21: Hexanoyl-CoA => trans-Hex-2-enoyl-CoA. Hexanoyl-CoA + FAD <=> trans-Hex-2-enoyl-CoA + FADH2 (R04751, EC 1.3.8.1, 1.3.8.5, 1.3.8.7). Catalysed by butyryl-CoA dehydrogenase: Arc42 (106624931); acyl-CoA dehydrogenase: Mcad; short-chain 2-methylacyl-CoA dehydrogenase: 106621980.
Step 22: trans-Hex-2-enoyl-CoA <=> (S)-Hydroxyhexanoyl-CoA. (S)-Hydroxyhexanoyl-CoA <=> trans-Hex-2-enoyl-CoA + H2O (R04749, EC 4.2.1.17). Catalysed by enoyl-CoA hydratase: Echs1; enoyl-CoA hydratase / long-chain 3-hydroxyacyl-CoA dehydrogenase: Mtpalpha.
Step 23: (S)-Hydroxyhexanoyl-CoA <=> 3-Oxohexanoyl-CoA. (S)-Hydroxyhexanoyl-CoA + NAD+ <=> 3-Oxohexanoyl-CoA + NADH + H+ (R04748, EC 1.1.1.211). Catalysed by enoyl-CoA hydratase / long-chain 3-hydroxyacyl-CoA dehydrogenase: Mtpalpha.
Step 24: 3-Oxohexanoyl-CoA <=> Butanoyl-CoA + Acetyl-CoA. Acetyl-CoA + Butanoyl-CoA <=> CoA + 3-Oxohexanoyl-CoA (R01177, EC 2.3.1.16, 2.3.1.9). Catalysed by acetyl-CoA C-acetyltransferase: 106616184, Acat2 (106621667), Acat1 (106626944); acetyl-CoA acyltransferase 2: yip2; acetyl-CoA acyltransferase: Mtpbeta.
Step 25: Butanoyl-CoA => Crotonoyl-CoA. Butanoyl-CoA + FAD <=> FADH2 + Crotonoyl-CoA (R01175, EC 1.3.8.1, 1.3.8.7). Catalysed by butyryl-CoA dehydrogenase: Arc42; acyl-CoA dehydrogenase: Mcad; short-chain 2-methylacyl-CoA dehydrogenase: 106621980.
Step 26: Crotonoyl-CoA <=> (S)-3-Hydroxybutanoyl-CoA. (S)-3-Hydroxybutanoyl-CoA <=> Crotonoyl-CoA + H2O (R03026, EC 4.2.1.17). Catalysed by enoyl-CoA hydratase: Echs1; enoyl-CoA hydratase / long-chain 3-hydroxyacyl-CoA dehydrogenase: Mtpalpha.
Step 27: (S)-3-Hydroxybutanoyl-CoA <=> Acetoacetyl-CoA. Reaction R01975. No gene is listed for this step.
Step 28: Acetoacetyl-CoA <=> Acetyl-CoA. 2 Acetyl-CoA <=> CoA + Acetoacetyl-CoA (R00238, EC 2.3.1.16, 2.3.1.9). Catalysed by acetyl-CoA C-acetyltransferase: 106616184, Acat2, Acat1; acetyl-CoA acyltransferase 2: yip2; acetyl-CoA acyltransferase: Mtpbeta.

Further reactions:
Hexadecanoic acid <=> Palmitoyl-CoA. ATP + Hexadecanoic acid + CoA <=> AMP + Palmitoyl-CoA + Diphosphate (R01280, EC 6.2.1.3). Catalysed by long-chain-fatty-acid---CoA ligase: Acsl (106614191), 106621975; long-chain-fatty-acid---CoA ligase: 106623765, bgm (106626077), 106626535.
L-Palmitoylcarnitine => Palmitoyl-CoA. Palmitoyl-CoA + L-Carnitine <=> CoA + L-Palmitoylcarnitine (R01923, EC 2.3.1.21). Catalysed by carnitine O-palmitoyltransferase 1, liver isoform: whd (106619631); carnitine O-palmitoyltransferase 2: CPT2 (106620733).
Glutaryl-CoA => Crotonoyl-CoA. Glutaryl-CoA + FAD <=> FADH2 + Crotonoyl-CoA + CO2 (R02487, EC 1.3.8.6). Catalysed by glutaryl-CoA dehydrogenase: 106617610.
cis,cis-3,6-Dodecadienoyl-CoA <=> trans,cis-Lauro-2,6-dienoyl-CoA (R04756, EC 5.3.3.8). Catalysed by Delta3-Delta2-enoyl-CoA isomerase: 106617782, 106625026; Delta3-Delta2-enoyl-CoA isomerase: 106619838, Dci (106623681).
Primary alcohol <=> Aldehyde. Primary alcohol + NAD+ <=> Aldehyde + NADH + H+ (R00623, EC 1.1.1.1). Catalysed by alcohol dehydrogenase: 106618811, 106621040, Adh (106621041), 106622688, 106622689; S-(hydroxymethyl)glutathione dehydrogenase / alcohol dehydrogenase: Fdh (106616522).
Aldehyde <=> Fatty acid. Aldehyde + NAD+ + H2O <=> Fatty acid + NADH + H+ (R00631, EC 1.2.1.3). Catalysed by aldehyde dehydrogenase (NAD+): 106620599, 106620603, Aldh (106626849); aldehyde dehydrogenase family 7 member A1: Aldh7A1 (106620466).

Other genes on the map:
ACOX1 (106618268): acyl-coenzyme
Acox3 (106621902): peroxisomal acyl-coenzyme
106622297: acyl-coenzyme
106622515: acyl-coenzyme
106622520: acyl-coenzyme
106623574: peroxisomal acyl-coenzyme
Acox57D-d (138855588): acyl-coenzyme

Modules complete in this genome:
beta-Oxidation, acyl-CoA synthesis (M00086)
beta-Oxidation (M00087)
